MapMan bin: Protein homeostasis > ubiquitin-proteasome system > ubiquitin-fold protein conjugation > RUB/NEDD8 conjugation (neddylation) > RUB activating E1 heterodimer
Species: Anthoceros agrestis
Database: MapMan bin assignment (PLAZA 5.0)
Identifier: 19.2.2.3.2
Parent bin: Protein homeostasis > ubiquitin-proteasome system > ubiquitin-fold protein conjugation > RUB/NEDD8 conjugation (neddylation)
Child terms with annotated genes: Protein homeostasis > ubiquitin-proteasome system > ubiquitin-fold protein conjugation > RUB/NEDD8 conjugation (neddylation) > RUB activating E1 heterodimer > large component ECR1 (1); Protein homeostasis > ubiquitin-proteasome system > ubiquitin-fold protein conjugation > RUB/NEDD8 conjugation (neddylation) > RUB activating E1 heterodimer > small component AXR1/AXL (1)

Protein homeostasis > ubiquitin-proteasome system > ubiquitin-fold protein conjugation > RUB/NEDD8 conjugation (neddylation) > RUB activating E1 heterodimer > large component ECR1 (1):
- AagrBONN_evm.TU.Sc2ySwM_368.1673

Protein homeostasis > ubiquitin-proteasome system > ubiquitin-fold protein conjugation > RUB/NEDD8 conjugation (neddylation) > RUB activating E1 heterodimer > small component AXR1/AXL (1):
AagrBONN_evm.TU.Sc2ySwM_228.3702
